MapMan bin: Photosynthesis > photophosphorylation > cytochrome b6/f complex > Rieske iron-sulfur component PetC
Species: Beta vulgaris
Database: MapMan bin assignment (PLAZA 5.0)
Identifier: 1.1.2.3
Parent bin: Photosynthesis > photophosphorylation > cytochrome b6/f complex

Genes assigned to this bin (1):
- EL10Ac9g20726
